Reductants in Fragaria vesca

Organism: Fragaria vesca. PlantSEED functional roles with their genes and reactions; genes were assigned by protein similarity to curated Arabidopsis enzymes.

Glutathione reductase (EC 1.8.1.7)
  genes: mrna08197.1-v1.0-hybrid
  NADP + 2 GSH <=> NADPH + H+ + Oxidized glutathione
Ferredoxin-NADP(+) reductase (EC 1.18.1.2)
  genes: mrna14604.1-v1.0-hybrid, mrna28940.1-v1.0-hybrid
  NADP + H+ + 2 Reduced-ferredoxins <=> NADPH + 2 Oxidized-ferredoxins
Thioredoxin reductase (EC 1.8.1.9)
  genes: mrna02442.1-v1.0-hybrid, mrna13002.1-v1.0-hybrid
  NADP + Red-Thioredoxin <=> NADPH + H+ + Ox-Thioredoxin

Class: Energy; Other

MetaCyc pathways covered: photosynthesis light reactions; glutathione-peroxide redox reactions; thioredoxin pathway